DTTP biosynthesis in Pseudoteredinibacter isoporae

Class: Pyrimidine metabolism. Proteins placed by automatic annotation (unreviewed entries).

Member: thymidylate synthase (EC 2.1.1.45). Genes: thyA (HNR48_000728, A0A7X0JS73)
  dUMP + (6R)-5,10-methylene-5,6,7,8-tetrahydrofolate = 7,8-dihydrofolate + dTMP [RHEA:12104]
